# Nucleotide metabolism > purines > ribonucleotide (RN) anabolism > adenylosuccinate synthase

Organism: Vaccinium macrocarpon
Source: MapMan bin assignment (PLAZA 5.0)

Genes assigned to this bin (1):
- vmacro09091

Identifier: 6.1.1.10
Parent bin: Nucleotide metabolism > purines > ribonucleotide (RN) anabolism
